Organism: Celeribacter neptunius. Proteins placed by automatic annotation (unreviewed entries).

Sub-pathway: 1-deoxy-D-xylulose 5-phosphate from D-glyceraldehyde 3-phosphate and pyruvate
Step 1 of 1: 1-deoxy-D-xylulose-5-phosphate synthase (EC 2.2.1.7). Genes: dxs (SAMN04487991_2374, A0A1I3SBV9)
  D-glyceraldehyde 3-phosphate + pyruvate + H(+) = 1-deoxy-D-xylulose 5-phosphate + CO2 [RHEA:12605]

Pathway: 1-deoxy-D-xylulose 5-phosphate biosynthesis (metabolic intermediate biosynthesis) in Celeribacter neptunius.
